Protein neddylation in Basidiobolus meristosporus CBS 931.73

Class: Protein modification. Proteins placed by automatic annotation (unreviewed entries).

Other members. Genes: K493DRAFT_411468 (A0A1Y1XHP8), K493DRAFT_284344 (A0A1Y1Y752), K493DRAFT_275796 (A0A1Y1Z2J0), K493DRAFT_322235 (A0A1Y1ZCK5)
